Glutathione metabolism in Streptomyces hygroscopicus subsp. jinggangensis (strain 5008)
Subsystem of Path2Models BMID000000142356, a genome-scale metabolic model of Streptomyces hygroscopicus subsp. jinggangensis (strain 5008). It holds 15 reactions and 20 genes.
The model assigns no subsystems; reactions are grouped by the KEGG pathway of their KEGG reaction, so a group may be only a fragment of its pathway. Arrows are two-way because the pipeline did not curate directions.

1. D-glucose-6-phosphate:NADP+ 1-oxidoreductase (MNXR2456_i), EC 1.1.1.49
   H(+) + 6-O-phosphono-D-glucono-1,5-lactone + NADPH ⇌ NADP(+) + beta-D-glucose 6-phosphate(2-)  (intracellular)
   Genes: SHJG_2470 or SHJG_3385 or SHJG_7575

2. 6-phospho-D-gluconate:NADP+ 2-oxidoreductase (decarboxylating) (MNXR2793_i), EC 1.1.1.-, 1.1.1.44
   CO(2) + D-ribulose 5-phosphate(2-) + NADPH ⇌ 6-phosphonatooxy-D-gluconate + NADP(+)  (intracellular)
   Genes: SHJG_5193 or SHJG_7572 or SHJG_7834

3. Isocitrate:NADP+ oxidoreductase (decarboxylating) (MNXR31729_i), EC 1.1.1.42
   CO(2) + 2-oxoglutarate + NADPH ⇌ NADP(+) + isocitrate(3-)  (intracellular)
   Genes: SHJG_7759

4. L-ornithine carboxy-lyase (putrescine-forming) (MNXR3986_i), EC 4.1.1.17
   H(+) + L-ornithinium(1+) ⇌ putrescine + CO(2)  (intracellular)
   Genes: SHJG_7056

5. S-adenosylmethioninamine:putrescine 3-aminopropyltransferase (MNXR4892_i), EC 2.5.1.16
   H(+) + spermidine(3+) + 5'-S-methyl-5'-thioadenosine ⇌ putrescine + S-adenosylmethioninaminium  (intracellular)
   Genes: SHJG_5382

6. S-adenosylmethioninamine:spermidine 3-aminopropyltransferase (MNXR4895_i), EC 2.5.1.16, 2.5.1.22
   H(+) + 5'-S-methyl-5'-thioadenosine + spermine(4+) ⇌ spermidine(3+) + S-adenosylmethioninaminium  (intracellular)
   Genes: SHJG_5382

7. S-adenosylmethioninamine:cadaverine 3-aminopropyltransferase (MNXR60752_i), EC 2.5.1.16
   H(+) + 5'-S-methyl-5'-thioadenosine + aminopropylcadaverine ⇌ S-adenosylmethioninaminium + cadaverine  (intracellular)
   Genes: SHJG_5382

8. (5-Glutamyl)-peptide:amino-acid 5-glutamyltransferase (MNXR48635_i), EC 2.3.2.2
   H2O + R-S-Glutathione ⇌ H(+) + R-S-Cysteinylglycine + L-glutamate  (intracellular)
   Genes: SHJG_7393 or SHJG_7413 or SHJG_8634

9. R04951 (MNXR15854_i), EC 3.4.11.1, 3.4.11.2, 3.4.11.23, 3.4.13.-
   H2O + R-S-Cysteinylglycine ⇌ S-alkyl-L-cysteine + glycine  (intracellular)
   Genes: SHJG_3492 or SHJG_4128 or SHJG_4144 or SHJG_3658

10. L-cysteinylglycine dipeptidase (MNXR718_i), EC 3.4.11.1, 3.4.11.2, 3.4.11.23, 3.4.13.-, 3.4.13.18, 3.4.13.3
   H2O + L-cysteinylglycine ⇌ glycine + L-cysteine zwitterion  (intracellular)
   Genes: SHJG_3492 or SHJG_4128 or SHJG_4144 or SHJG_3658

11. L-glutamate:L-cysteine gamma-ligase (ADP-forming) (MNXR32879_i), EC 6.3.2.2
   H(+) + L-gamma-glutamyl-L-cysteinate(1-) + ADP + phosphate ⇌ ATP + L-cysteine zwitterion + L-glutamate  (intracellular)
   Genes: SHJG_0995 or SHJG_7895

12. glutathione gamma-glutamylaminopeptidase (MNXR31648_i), EC 2.3.2.2, 3.4.11.4, 3.4.19.13
   H2O + glutathione ⇌ L-cysteinylglycine + L-glutamate  (intracellular)
   Genes: SHJG_7393 or SHJG_7413 or SHJG_8634

13. glutathione:L-amino-acid 5-glutamyltransferase (MNXR54737_i), EC 2.3.2.2
   H(+) + an L-amino acid + glutathione ⇌ 5-L-glutamyl amino acid + L-cysteinylglycine  (intracellular)
   Genes: SHJG_7393 or SHJG_7413 or SHJG_8634

14. 5-oxo-L-proline amidohydrolase (ATP-hydrolysing) (MNXR33124_i), EC 3.5.2.9
   2 H2O + ATP + 5-oxo-L-prolinate ⇌ H(+) + ADP + L-glutamate + phosphate  (intracellular)
   Genes: SHJG_2818

15. glutathione:hydrogen-peroxide oxidoreductase (MNXR2828_i), EC 1.11.1.9
   hydrogen peroxide + 2 glutathione ⇌ glutathione disulfide(2-) + 2 H2O  (intracellular)
   Genes: SHJG_4698